Multi-process regulation > phosphatidylinositol and inositol phosphate system > biosynthesis > phosphatidylinositol synthase (PIS)
Zea mays, MapMan bin assignment (MapMan store resource 537)

Identifier: 27.6.1.1
Parent bin: Multi-process regulation > phosphatidylinositol and inositol phosphate system > biosynthesis

Genes assigned to this bin (2):
- LOC100136826 (phosphatidylinositol synthase 2)
- LOC542548 (phosphatidylinositol synthase)
